Organism: Setaria viridis
Source: MapMan bin assignment (PLAZA 5.0)

Genes assigned to this bin (3):
- LOC117860798 (receptor homology region, transmembrane domain- and RING domain-containing protein 2)
- LOC117848966 (receptor homology region, transmembrane domain- and RING domain-containing protein 1)
- LOC117864276 (receptor homology region, transmembrane domain- and RING domain-containing protein 1)

MapMan bin: Vesicle trafficking > post-Golgi trafficking > vacuolar protein sorting > storage vacuole sorting receptor (RMR)
Identifier: 22.3.3.2
Parent bin: Vesicle trafficking > post-Golgi trafficking > vacuolar protein sorting
